# Solute transport > primary active transport > P-type ATPase superfamily > P1 family

Organism: Arabidopsis thaliana
Source: MapMan bin assignment (PLAZA 5.0)

Solute transport > primary active transport > P-type ATPase superfamily > P1 family > P1B-type heavy metal cation-transporting ATPase (HMA) (8):
- HMA1 (heavy metal atpase 1)
- HMA2 (heavy metal atpase 2)
- HMA3 (heavy metal atpase 3)
- HMA4 (heavy metal atpase 4)
- HMA5 (heavy metal atpase 5)
- PAA1
- PAA2
- RAN1 (copper-exporting ATPase / responsive-to-antagonist 1 / copper-transporting ATPase (RAN1))

Identifier: 24.1.2.1
Parent bin: Solute transport > primary active transport > P-type ATPase superfamily
Child terms with annotated genes: Solute transport > primary active transport > P-type ATPase superfamily > P1 family > P1B-type heavy metal cation-transporting ATPase (HMA) (8)
